Ascorbate and aldarate metabolism - Microbacterium aurantiacum
KEGG pathway mcw00053
Organism: Microbacterium aurantiacum (Prokaryotes > Bacteria > Actinomycetota > Microbacterium)
Derived from the reference map by orthology, which does not show that the pathway is active here.
Only part of this genome's gene assignments is listed here.
Class: Metabolism > Carbohydrate metabolism

Reactions
UDP-glucose => UDP-glucuronate. UDP-glucose + H2O + 2 NAD+ <=> UDP-glucuronate + 2 NADH + 2 H+ (R00286, EC 1.1.1.22). Catalysed by UDPglucose 6-dehydrogenase: A8L33_06045.
L-Ribulose 5-phosphate <=> D-Xylulose 5-phosphate (R05850, EC 5.1.3.4). Catalysed by L-ribulose-5-phosphate 4-epimerase: A8L33_01255.
L-Galactose => L-Galactono-1,4-lactone. L-Galactose + NAD+ <=> L-Galactono-1,4-lactone + NADH + H+ (R07675, EC 1.1.1.122). Catalysed by D-threo-aldose 1-dehydrogenase: A8L33_01880.
5-Dehydro-4-deoxy-D-glucarate <=> 2,5-Dioxopentanoate. 5-Dehydro-4-deoxy-D-glucarate <=> 2,5-Dioxopentanoate + H2O + CO2 (R02279, EC 4.2.1.41). Catalysed by 5-dehydro-4-deoxyglucarate dehydratase: A8L33_01710.
